Taurine and hypotaurine metabolism - Sphingobacterium multivorum
KEGG pathway smui00430
Organism: Sphingobacterium multivorum (Prokaryotes > Bacteria > Bacteroidota > Sphingobacterium)
Genes are placed on KEGG's reference pathway by orthology. The organism may not use every step.
Class: Metabolism > Metabolism of other amino acids

Reactions
* Taurine => 5-L-Glutamyl-taurine. (5-L-Glutamyl)-peptide + Taurine <=> Peptide + 5-L-Glutamyl-taurine (R01687, EC 2.3.2.2). Catalysed by gamma-glutamyltranspeptidase / glutathione hydrolase: I6J00_11290, ggt (I6J00_19135).
* L-Alanine <=> Pyruvate. L-Alanine + NAD+ + H2O <=> Pyruvate + Ammonia + NADH + H+ (R00396, EC 1.4.1.1). Catalysed by alanine dehydrogenase: I6J00_18580.
